phaeogem Aureococcus anophagefferens: pentachlorophenol degradation
Organism: Aureococcus anophagefferens
4 reactions and 29 genes.

reaction | equation | compartment | EC | gene rule | PMID
RXN-18405 | H+ + 2,3,5,6-tetrachlorohydroquinone + glutathione -> 2,3,5-trichloro-6-(glutathion-S-yl)-hydroquinone + chloride | cytosol | - | (EGB02867) or (EGB04625) or (EGB04828) or (EGB04257 and EGB04522) or (EGB12219) or (EGB03934) or (EGB02203) or (EGB11439) or (EGB09699) or (EGB10411) or (EGB08041 and EGB12975 and EGB11849 and EGB07112) or (EGB02898 and EGB11536 and EGB08181 and EGB11535) or (EGB11973) or (EGB05412) or (EGB04448) or (EGB10473) or (EGB08395) or (EGB09749) or (EGB05084 and EGB02503) | -
RXN-18406 | 2,3,5-trichloro-6-(glutathion-S-yl)-hydroquinone + glutathione -> H+ + 2,3,6-trichlorohydroquinone + glutathione disulfide | cytosol | - | (EGB07467) or (EGB11973) or (EGB06795) | -
RXN-18407 | 2,3,6-trichlorohydroquinone + glutathione -> 2,6-dichloro-3-(glutathion-S-yl)-hydroquinone + chloride | cytosol | - | (EGB02867) or (EGB04625) or (EGB04828) or (EGB04257 and EGB04522) or (EGB12219) or (EGB03934) or (EGB02203) or (EGB11439) or (EGB09699) or (EGB10411) or (EGB08041 and EGB12975 and EGB11849 and EGB07112) or (EGB02898 and EGB11536 and EGB08181 and EGB11535) or (EGB11973) or (EGB05412) or (EGB04448) or (EGB10473) or (EGB08395) or (EGB09749) or (EGB05084 and EGB02503) | -
RXN-18403 | 2,6-dichloro-3-(glutathion-S-yl)-hydroquinone + glutathione -> H+ + 2,6-dichlorohydroquinone + glutathione disulfide | cytosol | - | (EGB07467) or (EGB11973) or (EGB06795) | -

Genes: EGB07467, EGB11973, EGB06795, EGB02867, EGB04625, EGB04828, EGB04257, EGB04522, EGB12219, EGB03934, EGB02203, EGB11439, EGB09699, EGB10411, EGB08041, EGB12975, EGB11849, EGB07112, EGB02898, EGB11536, EGB08181, EGB11535, EGB05412, EGB04448, EGB10473, EGB08395, EGB09749, EGB05084, EGB02503